Betaine biosynthesis via choline pathway in Actinidia chinensis var. chinensis

Class: Amine and polyamine biosynthesis. Proteins placed by automatic annotation (unreviewed entries).

Sub-pathway: betaine aldehyde from choline (monooxygenase route)
Step 1 of 1: choline monooxygenase (EC 1.14.15.7). Genes: CEY00_Acc00893 (A0A2R6S272)
  choline + 2 reduced [2Fe-2S]-[ferredoxin] + O2 + 2 H(+) = betaine aldehyde hydrate + 2 oxidized [2Fe-2S]-[ferredoxin] + H2O [RHEA:17769]
